phosphatidylserine and phosphatidylethanolamine biosynthesis I

Organism: Glycine max
Source: SoyCyc table of 20230103 (computationally predicted pathway/genome database)

Reactions in order:
1. a CDP-diacylglycerol + L-serine => CMP + a phosphatidylserine + H+ (EC 2.7.8.8; PHOSPHASERSYN-RXN)
   enzyme: phosphatidylserine synthase, encoded by Glyma.20G122800, Glyma.10G268300
2. a phosphatidylserine + H+ => a phosphatidylethanolamine + CO2 (EC 4.1.1.65; PHOSPHASERDECARB-RXN)
   enzyme: phosphatidylserine decarboxylase, encoded by Glyma.08G181200, Glyma.01G207800, Glyma.15G051100, Glyma.11G034500, Glyma.06G062500, Glyma.03G071101

Genes (8): Glyma.20G122800, Glyma.10G268300, Glyma.08G181200, Glyma.01G207800, Glyma.15G051100, Glyma.11G034500, Glyma.06G062500, Glyma.03G071101

Identifier: PWY-5669
Pathway class: Phosphatidylethanolamine Biosynthesis; Phosphatidylserine Biosynthesis
Linked pathways: glycerone phosphate -> glycolysis I (from glucose 6-phosphate); a CDP-diacylglycerol -> CDP-diacylglycerol biosynthesis I
Evidence in the reference record: experimental

Summary (from the reference record of this pathway):
Phospholipids are the major structural components of biological membranes in plants, animals, and yeasts. In plants, phospholipids predominate extra-chloroplast membranes including the plasma membrane, mitochondria membrane, endoplasmic reticulum, and microsomal membrane, with phosphatidylcholine and phosphatidylethanolamine being the major constituents. Phospholipids are mostly synthesized in the endoplasmic reticulum membrane. Once synthesized, they are transported to other phospholipid containing membranes. There are at least three different pathways contribute to phosphatidylethanolamine biosynthesis, the decarboxylation pathway (depicted here), the phosphoethanolamine transfer pathway (phosphatidylethanolamine biosynthesis II), and the base (head group) exchange reaction (an L-1-phosphatidylethanolamine + L-serine → a 3-O-sn-phosphatidyl-L-serine + ethanolamine). The phosphoethanolamine transfer pathway (phosphatidylethanolamine biosynthesis II) is believed to be the major pathway in phosphatidylserine biosynthesis.
